RSPH1: predicted functional interactions
Reactome functional interaction network. Organism: Homo sapiens.

- RSPH1 has a predicted functional interaction (classifier score) with RSPH4A (0.98), RSPH6A (0.89), RSPH9 (0.95).